Pathway: Protein export - Candidatus Paraimprobicoccus trichonymphae
KEGG pathway ptrh03060
Organism: Candidatus Paraimprobicoccus trichonymphae (Prokaryotes > Bacteria > Clostridia > Paraimprobicoccus)
Projected from a reference pathway through KEGG orthologs, so not all of it need apply to this organism.
Class: Genetic Information Processing > Folding, sorting and degradation

[Genes]
* RsTaC01_0671: preprotein translocase subunit SecY [K03076]
* RsTaC01_0197: preprotein translocase subunit SecE [K03073]
* RsTaC01_0994: preprotein translocase subunit SecG [K03075]
* RsTaC01_1082: preprotein translocase subunit YajC [K03210]
* RsTaC01_0491: preprotein translocase subunit SecA [K03070; EC 7.4.2.8]
* RsTaC01_0191: signal recognition particle protein [K03106; EC 3.6.5.4]
* RsTaC01_0507: signal recognition particle-docking protein FtsY [K03110]
* RsTaC01_0031: signal peptidase I [K03100; EC 3.4.21.89]
* RsTaC01_0510: signal peptidase I [K03100; EC 3.4.21.89]
